Organism: Zea mays
Source: MapMan bin assignment (MapMan store resource 537)

Genes assigned to this bin (10):
Zm00001d012829, Zm00001d047639, LOC100284978, LOC542480, LOC103643789, LOC103634563, LOC541637, LOC103639224, LOC100285295, LOC109942391

MapMan bin: Nutrient uptake > transition metal homeostasis > uptake systems > chelation-based strategy > phytosiderophore biosynthesis > nicotianamine synthase
Identifier: 25.4.1.2.1.1
Parent bin: Nutrient uptake > transition metal homeostasis > uptake systems > chelation-based strategy > phytosiderophore biosynthesis
